# Citrate cycle (TCA cycle) - Cimex lectularius (bed bug)
KEGG pathway clec00020
Organism: Cimex lectularius (bed bug) (Eukaryotes > Animals > Insects > other Insecta)
The steps and any description are KEGG's general ones. This genome's genes are matched to them by orthology.
Class: Metabolism > Carbohydrate metabolism

The citrate cycle (TCA cycle, Krebs cycle) is an important aerobic pathway for the final steps of the oxidation of carbohydrates and fatty acids. The cycle starts with acetyl-CoA, the activated form of acetate, derived from glycolysis and pyruvate oxidation for carbohydrates and from beta oxidation of fatty acids. The two-carbon acetyl group in acetyl-CoA is transferred to the four-carbon compound of oxaloacetate to form the six-carbon compound of citrate. In a series of reactions two carbons in citrate are oxidized to CO2 and the reaction pathway supplies NADH for use in the oxidative phosphorylation and other metabolic processes. The pathway also supplies important precursor metabolites including 2-oxoglutarate. At the end of the cycle the remaining four-carbon part is transformed back to oxaloacetate. According to the genome sequence data, many organisms seem to lack genes for the full cycle, but contain genes for specific segments.

## Citrate cycle (TCA cycle, Krebs cycle) (module M00009, complete in this genome)
1. Acetyl-CoA + Oxaloacetate <=> Citrate. Citrate + CoA <=> Acetyl-CoA + H2O + Oxaloacetate (R00351, EC 2.3.3.1). Catalysed by citrate synthase: kdn (106670854).
2. Citrate <=> Isocitrate. Citrate <=> cis-Aconitate + H2O (R01325, EC 4.2.1.3). Catalysed by aconitate hydratase: 106673780, 106661771. Then: Isocitrate <=> cis-Aconitate + H2O (R01900, EC 4.2.1.3). Catalysed by aconitate hydratase: 106673780, 106661771. Alternatively: Citrate <=> Isocitrate (R01324, EC 4.2.1.3). Catalysed by aconitate hydratase: 106673780, 106661771.
3. Isocitrate => 2-Oxoglutarate. Isocitrate + NADP+ <=> Oxalosuccinate + NADPH + H+ (R01899, EC 1.1.1.42). Catalysed by isocitrate dehydrogenase: Idh (106670101), 106661438. Then: Oxalosuccinate <=> 2-Oxoglutarate + CO2 (R00268, EC 1.1.1.42). Catalysed by isocitrate dehydrogenase: Idh, 106661438. Alternatively: Isocitrate + NADP+ <=> 2-Oxoglutarate + CO2 + NADPH + H+ (R00267, EC 1.1.1.42). Catalysed by isocitrate dehydrogenase: Idh, 106661438. Alternatively: Isocitrate + NAD+ <=> 2-Oxoglutarate + CO2 + NADH + H+ (R00709, EC 1.1.1.41). Catalysed by isocitrate dehydrogenase (NAD+): 106672018, 106667821, Idh3a (106666534), 106661069.
4. 2-Oxoglutarate + Enzyme N6-(lipoyl)lysine => [Dihydrolipoyllysine-residue succinyltransferase] S-succinyldihydrolipoyllysine. 2-Oxoglutarate + Thiamin diphosphate <=> 3-Carboxy-1-hydroxypropyl-ThPP + CO2 (R00621, EC 1.2.4.2). Catalysed by 2-oxoglutarate dehydrogenase E1 component: Nc73EF (106673100), 106669745. Then: 3-Carboxy-1-hydroxypropyl-ThPP + Enzyme N6-(lipoyl)lysine <=> [Dihydrolipoyllysine-residue succinyltransferase] S-succinyldihydrolipoyllysine + Thiamin diphosphate (R03316, EC 1.2.4.2). Catalysed by 2-oxoglutarate dehydrogenase E1 component: Nc73EF, 106669745. Alternatively: 2-Oxoglutarate + Enzyme N6-(lipoyl)lysine <=> [Dihydrolipoyllysine-residue succinyltransferase] S-succinyldihydrolipoyllysine + CO2 (R01700, EC 1.2.4.2). Catalysed by 2-oxoglutarate dehydrogenase E1 component: Nc73EF, 106669745.
5. [Dihydrolipoyllysine-residue succinyltransferase] S-succinyldihydrolipoyllysine <=> Succinyl-CoA + Enzyme N6-(dihydrolipoyl)lysine. Succinyl-CoA + Enzyme N6-(dihydrolipoyl)lysine <=> CoA + [Dihydrolipoyllysine-residue succinyltransferase] S-succinyldihydrolipoyllysine (R02570, EC 2.3.1.61). Catalysed by 2-oxoglutarate dehydrogenase E2 component (dihydrolipoamide succinyltransferase): 106666876, 106661052.
6. Enzyme N6-(dihydrolipoyl)lysine <=> Enzyme N6-(lipoyl)lysine. Enzyme N6-(dihydrolipoyl)lysine + NAD+ <=> Enzyme N6-(lipoyl)lysine + NADH + H+ (R07618, EC 1.8.1.4). Catalysed by dihydrolipoyl dehydrogenase: 106671912.
7. Succinyl-CoA <=> Succinate. GTP + Succinate + CoA <=> GDP + Orthophosphate + Succinyl-CoA (R00432, EC 6.2.1.4). Catalysed by succinyl-CoA synthetase alpha subunit: Scsalpha1 (106669868); succinyl-CoA synthetase beta subunit: 106672226, 106672284, ScsbetaG (106669285). Alternatively: ITP + Succinate + CoA <=> IDP + Orthophosphate + Succinyl-CoA (R00727, EC 6.2.1.4). Catalysed by succinyl-CoA synthetase alpha subunit: Scsalpha1; succinyl-CoA synthetase beta subunit: 106672226, 106672284, ScsbetaG.
8. Succinate <=> Fumarate. Quinone + Succinate <=> Hydroquinone + Fumarate (R02164, EC 1.3.5.1). Catalysed by succinate dehydrogenase (ubiquinone) flavoprotein subunit: 106666660, 106668813; succinate dehydrogenase (ubiquinone) iron-sulfur subunit: 106660947, SdhB (106662636); succinate dehydrogenase (ubiquinone) cytochrome b560 subunit: 106662879; succinate dehydrogenase (ubiquinone) membrane anchor subunit: SdhD (106674097).
9. Fumarate <=> (S)-Malate. (S)-Malate <=> Fumarate + H2O (R01082, EC 4.2.1.2). Catalysed by fumarate hydratase, class II: 106662729.
10. (S)-Malate <=> Oxaloacetate. (S)-Malate + NAD+ <=> Oxaloacetate + NADH + H+ (R00342, EC 1.1.1.37). Catalysed by malate dehydrogenase: Mdh1 (106667067); malate dehydrogenase: 106670459, 106660971, 106666242, 106665520, 106665579.

## Pyruvate oxidation, pyruvate => acetyl-CoA (module M00307, complete in this genome)
1. Pyruvate + Thiamin diphosphate => 2-(alpha-Hydroxyethyl)thiamine diphosphate. Pyruvate + Thiamin diphosphate <=> 2-(alpha-Hydroxyethyl)thiamine diphosphate + CO2 (R00014, EC 1.2.4.1). Catalysed by pyruvate dehydrogenase E1 component subunit alpha: 106674267; pyruvate dehydrogenase E1 component subunit beta: Pdhb (106668109).
2. 2-(alpha-Hydroxyethyl)thiamine diphosphate + Enzyme N6-(lipoyl)lysine <=> [Dihydrolipoyllysine-residue acetyltransferase] S-acetyldihydrolipoyllysine + Thiamin diphosphate (R03270, EC 1.2.4.1). Catalysed by pyruvate dehydrogenase E1 component subunit alpha: 106674267; pyruvate dehydrogenase E1 component subunit beta: Pdhb.
3. [Dihydrolipoyllysine-residue acetyltransferase] S-acetyldihydrolipoyllysine <=> Acetyl-CoA + Enzyme N6-(dihydrolipoyl)lysine. Acetyl-CoA + Enzyme N6-(dihydrolipoyl)lysine <=> CoA + [Dihydrolipoyllysine-residue acetyltransferase] S-acetyldihydrolipoyllysine (R02569, EC 2.3.1.12). Catalysed by pyruvate dehydrogenase E2 component (dihydrolipoyllysine-residue acetyltransferase): muc (106670387).
* Alternative to steps 1-3: Pyruvate => Acetyl-CoA. Pyruvate + CoA + NAD+ <=> Acetyl-CoA + CO2 + NADH + H+ (R00209, EC 1.2.1.104). Catalysed by pyruvate dehydrogenase E1 component subunit alpha: 106674267; pyruvate dehydrogenase E1 component subunit beta: Pdhb; dihydrolipoyl dehydrogenase: 106671912; pyruvate dehydrogenase E2 component (dihydrolipoyllysine-residue acetyltransferase): muc.
4. Enzyme N6-(dihydrolipoyl)lysine <=> Enzyme N6-(lipoyl)lysine. Reaction R07618 (106671912), as in step 6 of module M00009.

## Further reactions
* Acetyl-CoA + Oxaloacetate <=> Citrate. ATP + Citrate + CoA <=> ADP + Orthophosphate + Acetyl-CoA + Oxaloacetate (R00352, EC 2.3.3.8). Catalysed by ATP citrate (pro-S)-lyase: ATPCL (106665077).
* Oxaloacetate => Phosphoenolpyruvate. GTP + Oxaloacetate <=> GDP + Phosphoenolpyruvate + CO2 (R00431, EC 4.1.1.32). Catalysed by phosphoenolpyruvate carboxykinase (GTP): 106664890.
* Oxaloacetate => Phosphoenolpyruvate. ITP + Oxaloacetate <=> IDP + Phosphoenolpyruvate + CO2 (R00726, EC 4.1.1.32). Catalysed by phosphoenolpyruvate carboxykinase (GTP): 106664890.
* Pyruvate => Oxaloacetate. ATP + Pyruvate + HCO3- <=> ADP + Orthophosphate + Oxaloacetate (R00344, EC 6.4.1.1). Catalysed by pyruvate carboxylase: 106667579, PCB (106661079).

## Modules complete in this genome
* Citrate cycle, first carbon oxidation, oxaloacetate => 2-oxoglutarate (M00010)
* Citrate cycle, second carbon oxidation, 2-oxoglutarate => oxaloacetate (M00011)
* Gluconeogenesis, oxaloacetate => fructose-6P (M00003)
* Citrate cycle (TCA cycle, Krebs cycle) (M00009)
* Pyruvate oxidation, pyruvate => acetyl-CoA (M00307)
